Pathway: Selenocompound metabolism - Actinomyces urogenitalis
KEGG pathway auo00450
Organism: Actinomyces urogenitalis (Prokaryotes > Bacteria > Actinomycetota > Actinomyces)
Genes are placed on KEGG's reference pathway by orthology. The organism may not use every step.
Only part of this genome's gene assignments is listed here.
Class: Metabolism > Metabolism of other amino acids

Reactions:
* L-Selenocysteine => L-Alanine + Hydrogen selenide. L-Selenocysteine + Reduced acceptor <=> Hydrogen selenide + L-Alanine + Acceptor (R03599, EC 4.4.1.16). Catalysed by cysteine desulfurase / selenocysteine lyase: R3I39_09420.
* L-Selenocysteine => L-Selenocystathionine. O-Phosphorylhomoserine + L-Selenocysteine <=> L-Selenocystathionine + Orthophosphate (R04944, EC 2.5.1.48). Catalysed by cystathionine gamma-synthase: R3I39_03165.
* L-Selenocystathionine => Selenohomocysteine. L-Selenocystathionine + H2O <=> Selenohomocysteine + Ammonia + Pyruvate (R04941, EC 4.4.1.13). Catalysed by cysteine-S-conjugate beta-lyase: R3I39_03170.
* Selenohomocysteine => L-Selenomethionine. Selenohomocysteine + 5-Methyltetrahydropteroyltri-L-glutamate <=> L-Selenomethionine + Tetrahydropteroyltri-L-glutamate (R09365, EC 2.1.1.14). Catalysed by 5-methyltetrahydropteroyltriglutamate--homocysteine methyltransferase: metE (R3I39_01815), R3I39_09690.
* L-Selenomethionine => Selenomethionyl-tRNA(Met). ATP + L-Selenomethionine + tRNA(Met) <=> AMP + Diphosphate + Selenomethionyl-tRNA(Met) (R04773, EC 6.1.1.10). Catalysed by methionyl-tRNA synthetase: metG (R3I39_03750).
* L-Selenocysteine => L-Selenocystathionine. O-Succinyl-L-homoserine + L-Selenocysteine <=> L-Selenocystathionine + Succinate (R04946, EC 2.5.1.48). Catalysed by cystathionine gamma-synthase: R3I39_03165.
* Selenite => Hydrogen selenide. Hydrogen selenide + 3 NADP+ + 3 H2O <=> Selenite + 3 NADPH + 5 H+ (R03596, EC 1.8.1.9). Catalysed by thioredoxin reductase (NADPH): trxB (R3I39_02625).
* Methylselenic acid => Methaneselenol. 2 NADPH + 2 H+ + Methylselenic acid <=> 2 NADP+ + 2 H2O + Methaneselenol (R09372, EC 1.8.1.9). Catalysed by thioredoxin reductase (NADPH): trxB.
